Glutamate metabolism in Pseudonocardia oroxyli CGMCC 4 3143
Subsystem of EMBL GEMs Pseudonocardia oroxyli CGMCC 4 3143, a genome-scale metabolic model of Pseudonocardia oroxyli CGMCC 4 3143. It holds 5 reactions and 8 genes.
The model file names no subsystems; reactions are grouped by the subsystem or pathway that their identifiers have in BiGG, VMH, KEGG or MetaCyc, so a group may be only a fragment of its pathway.

1. Glutamine synthetase (GLNS), EC 6.3.1.2
   ATP + L-Glutamate + Ammonium → ADP + L-Glutamine + H+ + Phosphate  (cytosol)
   Genes: WP_093089341.1 or WP_093089697.1

2. Glutamate synthase (NADPH) (GLUSy), EC 1.4.1.13
   2-Oxoglutarate + L-Glutamine + H+ + Nicotinamide adenine dinucleotide phosphate - reduced → 2 L-Glutamate + Nicotinamide adenine dinucleotide phosphate  (cytosol)
   Genes: WP_093087586.1 and WP_093087588.1

3. Glutamate Decarboxylase (GLUDC), EC 4.1.1.15
   L-Glutamate + H+ → 4-Aminobutanoate + CO2  (cytosol)
   Genes: WP_093089082.1

4. Glutamate dehydrogenase  NAD (GLUDxi), EC 1.4.1.4
   L-Glutamate + H2O + Nicotinamide adenine dinucleotide → 2-Oxoglutarate + H+ + Nicotinamide adenine dinucleotide - reduced + Ammonium  (cytosol)
   Genes: WP_093079815.1 or WP_093085302.1 or WP_093087662.1

5. Glutamate dehydrogenase (NADP) (GLUDy), EC 1.4.1.4
   L-Glutamate + H2O + Nicotinamide adenine dinucleotide phosphate ⇌ 2-Oxoglutarate + H+ + Nicotinamide adenine dinucleotide phosphate - reduced + Ammonium  (cytosol)
   Genes: WP_093079815.1 or WP_093085302.1

Genes: WP_093089341.1, WP_093089697.1, WP_093089082.1, WP_093079815.1, WP_093085302.1, WP_093087662.1, WP_093087586.1, WP_093087588.1